Organism: Actinomadura chibensis. Proteins placed by automatic annotation (unreviewed entries).

Sub-pathway: nicotinate D-ribonucleotide from nicotinate
Step 1 of 1: nicotinate phosphoribosyltransferase (EC 6.3.4.21). Genes: FXF69_00170 (A0A5D0NSP5)
  5-phospho-alpha-D-ribose 1-diphosphate + nicotinate + ATP + H2O = nicotinate beta-D-ribonucleotide + ADP + phosphate + diphosphate [RHEA:36163]

Sub-pathway: quinolinate from L-kynurenine
Step 2 of 3: kynureninase (EC 3.7.1.3). Genes: kynU (FXF69_14200, A0A5D0NQ76)
  L-kynurenine + H2O = anthranilate + L-alanine + H(+) [RHEA:16813]
  3-hydroxy-L-kynurenine + H2O = 3-hydroxyanthranilate + L-alanine + H(+) [RHEA:25143]
Step 2 of 3: kynureninase (EC 3.7.1.3). Genes: kynU (FXF69_40190, A0A5D0N4R9)
  3-hydroxy-L-kynurenine + H2O = 3-hydroxyanthranilate + L-alanine + H(+) [RHEA:25143]
  L-kynurenine + H2O = anthranilate + L-alanine + H(+) [RHEA:16813]
Step 3 of 3: 3-hydroxyanthranilate 3,4-dioxygenase (EC 1.13.11.6). Genes: nbaC (FXF69_40180, A0A5D0N597)
  3-hydroxyanthranilate + O2 = (2Z,4Z)-2-amino-3-carboxymuconate 6-semialdehyde [RHEA:17953]

Sub-pathway: quinolinate from iminoaspartate
Step 1 of 1: quinolinate synthase (EC 2.5.1.72). Genes: nadA (FXF69_20285, A0A5D0NJ98)
  iminosuccinate + dihydroxyacetone phosphate = quinolinate + phosphate + 2 H2O + H(+) [RHEA:25888]

Sub-pathway: nicotinate D-ribonucleotide from quinolinate
Step 1 of 1: nicotinate-nucleotide diphosphorylase (carboxylating) (EC 2.4.2.19). Genes: FXF69_06440 (A0A5D0NXR9)
  nicotinate beta-D-ribonucleotide + CO2 + diphosphate = quinolinate + 5-phospho-alpha-D-ribose 1-diphosphate + 2 H(+) [RHEA:12733]

Sub-pathway: deamido-NAD(+) from nicotinate D-ribonucleotide
Step 1 of 1: nicotinate-nucleotide adenylyltransferase (EC 2.7.7.18). Genes: nadD (FXF69_37745, A0A5D0NA97)
  nicotinate beta-D-ribonucleotide + ATP + H(+) = deamido-NAD(+) + diphosphate [RHEA:22860]

Sub-pathway: NAD(+) from deamido-NAD(+) (L-Gln route)
Step 1 of 1: NAD(+) synthase (glutamine-hydrolyzing) (EC 6.3.5.1). Genes: nadE (FXF69_27965, A0A5D0NHE3)
  deamido-NAD(+) + L-glutamine + ATP + H2O = L-glutamate + AMP + diphosphate + NAD(+) + H(+) [RHEA:24384]

Pathway: NAD(+) biosynthesis (cofactor biosynthesis) in Actinomadura chibensis.
